Organism: Thrips palmi. Proteins placed by automatic annotation (unreviewed entries).

Sub-pathway: pyridoxine 5'-phosphate from D-erythrose 4-phosphate
Step 3 of 5: phosphoserine transaminase (EC 2.6.1.52). Genes: LOC117649523 (A0A6P8ZT68)
  4-(phosphooxy)-L-threonine + 2-oxoglutarate = (R)-3-hydroxy-2-oxo-4-phosphooxybutanoate + L-glutamate [RHEA:16573]
  O-phospho-L-serine + 2-oxoglutarate = 3-phosphooxypyruvate + L-glutamate [RHEA:14329]

Pathway: pyridoxine 5'-phosphate biosynthesis (cofactor biosynthesis) in Thrips palmi.
